Organism: Chenopodium quinoa
Source: MapMan bin assignment (PLAZA 5.0)

Genes assigned to this bin (1):
- LOC110714437 (pentatricopeptide repeat-containing protein At2g45350, chloroplastic-like)

MapMan bin: RNA processing > organelle machinery > RNA modification > C-to-U RNA editing > PPR-type RNA editing factor activities > RNA editing factor (CRR4)
Identifier: 16.11.3.3.4.56
Parent bin: RNA processing > organelle machinery > RNA modification > C-to-U RNA editing > PPR-type RNA editing factor activities
